Organism: Homo sapiens

Components:
ZSCAN9 (Zinc finger and SCAN domain-containing protein 9, UniProt O15535)
ZNF500 (Zinc finger protein 500, UniProt O60304)
KDM1A (Lysine-specific histone demethylase 1A, UniProt O60341)
ZMYM6 (Zinc finger MYM-type protein 6, UniProt O95789)
ZSCAN20 (Zinc finger and SCAN domain-containing protein 20, UniProt P17040)
PPP1CB (Serine/threonine-protein phosphatase PP1-beta catalytic subunit, UniProt P62140)
ZMYM3 (Zinc finger MYM-type protein 3, UniProt Q14202)
TGIF1 (Homeobox protein TGIF1, UniProt Q15583)
ZMYM4 (Zinc finger MYM-type protein 4, UniProt Q5VZL5)
ZSCAN18 (Zinc finger and SCAN domain-containing protein 18, UniProt Q8TBC5)
ZNF274 (Neurotrophin receptor-interacting factor homolog, UniProt Q96GC6)
ZNF496 (Zinc finger protein 496, UniProt Q96IT1)
ZSCAN31 (Zinc finger and SCAN domain-containing protein 31, UniProt Q96LW9)
ZMYM2 (Zinc finger MYM-type protein 2, UniProt Q9UBW7)
RCOR1 (REST corepressor 1, UniProt Q9UKL0)

Evidence: machine learning method evidence used in automatic assertion (ECO:0008004)

Complex: Predicted complex KDM1A-PPP1CB-RCOR1-TGIF1 and others
Complex Portal accession: CPX-26217